superpathway of branched chain amino acid biosynthesis

Organism: Physcomitrella patens
Source: MossCyc enzyme list, placed on PMN pathways by enzyme name (computationally predicted pathway/genome database)

Identifier: BRANCHED-CHAIN-AA-SYN-PWY
Synonyms: superpathway of L-leucine, L-valine, and L-isoleucine biosynthesis
Pathway class: Proteinogenic Amino Acid Biosynthesis
Sub-pathways: L-valine biosynthesis; L-isoleucine biosynthesis I (from threonine); L-leucine biosynthesis
Linked pathways: L-threonine -> L-threonine biosynthesis
Evidence in the reference record: computational

Steps:
[L-valine biosynthesis]
1. H+ + 2 pyruvate => (S)-2-acetolactate + CO2 (EC 2.2.1.6; ACETOLACTSYN-RXN)
   enzyme: acetolactate synthase, encoded by Pp3c21_6120, Pp3c22_2520, Pp3c20_22440, Pp3c10_21800
2. (S)-2-acetolactate + NADPH + H+ => (2R)-2,3-dihydroxy-3-methylbutanoate + NADP+ (EC 1.1.1.86; ACETOLACTREDUCTOISOM-RXN)
   enzyme: (2R)-2,3-dihydroxy-3-methylbutanoate:NADP+ oxidoreductase (isomerizing), encoded by Pp3c21_20900, Pp3c18_1470, Pp3c19_22360
3. (2R)-2,3-dihydroxy-3-methylbutanoate => 3-methyl-2-oxobutanoate + H2O (EC 4.2.1.9; DIHYDROXYISOVALDEHYDRAT-RXN)
   enzyme: 2,3-dihydroxy-isovalerate dehydratase, encoded by Pp3c11_18700
4. L-glutamate + 3-methyl-2-oxobutanoate <=> L-valine + 2-oxoglutarate (EC 2.6.1.42; BRANCHED-CHAINAMINOTRANSFERVAL-RXN)
   no enzyme is linked to this step in the database
[L-leucine biosynthesis]
5. acetyl-CoA + 3-methyl-2-oxobutanoate + H2O => (2S)-2-isopropylmalate + coenzyme A + H+ (EC 2.3.3.13; 2-ISOPROPYLMALATESYN-RXN)
   enzyme: 2-isopropylmalate synthase, encoded by Pp3c4_4420, Pp3c12_15380, Pp3c3_21830, Pp3s58_210
6. (2S)-2-isopropylmalate <=> 2-isopropylmaleate + H2O (EC 4.2.1.33; 3-ISOPROPYLMALISOM-RXN)
   enzyme: (2S)-2-isopropylmalate hydro-lyase (2-isopropylmaleate-forming), encoded by Pp3c14_19120, Pp3c1_29090, Pp3c4_11270
7. 2-isopropylmaleate + H2O <=> (2R,3S)-3-isopropylmalate (EC 4.2.1.33; RXN-8991)
   enzyme: 3-isopropylmalate dehydratase, encoded by Pp3c14_19120, Pp3c1_29090, Pp3c4_11270
8. (2R,3S)-3-isopropylmalate + NAD+ => (2S)-2-isopropyl-3-oxosuccinate + NADH + H+ (EC 1.1.1.85; 3-ISOPROPYLMALDEHYDROG-RXN)
   enzyme: 3-isopropylmalate dehydrogenase, encoded by Pp3c22_9260, Pp3c19_5990, Pp3c9_16040
9. H+ + (2S)-2-isopropyl-3-oxosuccinate => 4-methyl-2-oxopentanoate + CO2 (RXN-7800; spontaneous)
10. L-glutamate + 4-methyl-2-oxopentanoate <=> L-leucine + 2-oxoglutarate (EC 2.6.1.6, 2.6.1.42; BRANCHED-CHAINAMINOTRANSFERLEU-RXN)
   enzyme: leucine transaminase, encoded by Pp3c6_5420, Pp3c10_12890, Pp3c25_6670, Pp3c14_21300, Pp3c16_17790, Pp3c26_5250, Pp3c17_21600, Pp3c1_40350, Pp3c3_15010
[L-isoleucine biosynthesis I (from threonine)]
11. L-threonine => (Z)-2-aminobutenoate + H2O (RXN-15122)
   enzyme: threonine deaminase, encoded by Pp3c9_5670
12. (Z)-2-aminobutenoate => 2-iminobutanoate (RXN-15121; spontaneous)
13. 2-iminobutanoate + H2O => 2-oxobutanoate + ammonium (EC 3.5.99.10; RXN-15123; spontaneous)
   follows step 11
14. H+ + pyruvate + 2-oxobutanoate => (S)-2-aceto-2-hydroxybutanoate + CO2 (EC 2.2.1.6; ACETOOHBUTSYN-RXN)
   no enzyme is linked to this step in the database
   follows step 11
15. H+ + (S)-2-aceto-2-hydroxybutanoate + NADPH => (R)-2,3-dihydroxy-3-methylpentanoate + NADP+ (EC 1.1.1.86; ACETOOHBUTREDUCTOISOM-RXN)
   no enzyme is linked to this step in the database
16. (R)-2,3-dihydroxy-3-methylpentanoate => (3S)-3-methyl-2-oxopentanoate + H2O (EC 4.2.1.9; DIHYDROXYMETVALDEHYDRAT-RXN)
   no enzyme is linked to this step in the database
17. L-glutamate + (3S)-3-methyl-2-oxopentanoate => L-isoleucine + 2-oxoglutarate (EC 2.6.1.42; BRANCHED-CHAINAMINOTRANSFERILEU-RXN)
   no enzyme is linked to this step in the database

Genes (28): Pp3c21_6120, Pp3c22_2520, Pp3c20_22440, Pp3c10_21800, Pp3c21_20900, Pp3c18_1470, Pp3c19_22360, Pp3c11_18700, Pp3c4_4420, Pp3c12_15380, Pp3c3_21830, Pp3s58_210, Pp3c14_19120, Pp3c1_29090, Pp3c4_11270, Pp3c22_9260, Pp3c19_5990, Pp3c9_16040, Pp3c6_5420, Pp3c10_12890, Pp3c25_6670, Pp3c14_21300, Pp3c16_17790, Pp3c26_5250, Pp3c17_21600, Pp3c1_40350, Pp3c3_15010, Pp3c9_5670
